A KEGG organism pathway
Organism: Xanthomonas sp. SS (Prokaryotes > Bacteria > other Gammaproteobacteria > Xanthomonas)
Derived from the reference map by orthology, which does not show that the pathway is active here.

## Reactions
* sn-Glycerol 3-phosphate => 1-Acyl-sn-glycerol 3-phosphate. sn-Glycerol 3-phosphate + Acyl-CoA <=> 1-Acyl-sn-glycerol 3-phosphate + CoA (R00851, EC 2.3.1.15). Catalysed by glycerol-3-phosphate O-acyltransferase: HEP74_04209.
* 1-Acyl-sn-glycerol 3-phosphate => Phosphatidate. Phosphatidate + CoA <=> 1-Acyl-sn-glycerol 3-phosphate + Acyl-CoA (R02241, EC 2.3.1.51). Catalysed by 1-acyl-sn-glycerol-3-phosphate acyltransferase: HEP74_04088.
* 1,2-Diacyl-sn-glycerol => Triacylglycerol. Triacylglycerol + CoA <=> 1,2-Diacyl-sn-glycerol + Acyl-CoA (R02251, EC 2.3.1.20). Catalysed by wax synthase / diacylglycerol O-acyltransferase: HEP74_01795.
* Glycerol => sn-Glycerol 3-phosphate. ATP + Glycerol <=> ADP + sn-Glycerol 3-phosphate (R00847, EC 2.7.1.30). Catalysed by glycerol kinase: HEP74_03913.
* 1,2-Diacyl-sn-glycerol => Phosphatidate. ATP + 1,2-Diacyl-sn-glycerol <=> ADP + Phosphatidate (R02240, EC 2.7.1.107). Catalysed by diacylglycerol kinase (ATP): HEP74_03304.
* 1,2-Diacyl-sn-glycerol => 3-D-Glucosyl-1,2-diacylglycerol. UDP-glucose + 1,2-Diacyl-sn-glycerol <=> UDP + 3-D-Glucosyl-1,2-diacylglycerol (R02689, EC 2.4.1.315). Catalysed by processive 1,2-diacylglycerol beta-glucosyltransferase: ugtP (HEP74_01179).
* 3-D-Glucosyl-1,2-diacylglycerol => Diglucosyldiacylglycerol. 3-D-Glucosyl-1,2-diacylglycerol + UDP-glucose <=> Diglucosyldiacylglycerol + UDP (R04377, EC 2.4.1.315). Catalysed by processive 1,2-diacylglycerol beta-glucosyltransferase: ugtP.
* D-Glycerate => 2-Phospho-D-glycerate. D-Glycerate + ATP <=> 2-Phospho-D-glycerate + ADP (R08572, EC 2.7.1.165). Catalysed by glycerate 2-kinase: HEP74_00112.
* Glycerol <=> D-Glyceraldehyde. Glycerol + NADP+ <=> D-Glyceraldehyde + NADPH + H+ (R01041, EC 1.1.1.2). Catalysed by alcohol dehydrogenase (NADP+): HEP74_00473, HEP74_02492, yahK (HEP74_02973).

## Other genes on the map
* HEP74_02567: Alpha galactosidase

This pathway is Glycerolipid metabolism - Xanthomonas sp. SS.
KEGG pathway xas00561
Class: Metabolism > Lipid metabolism
